A KEGG organism pathway
Organism: Acidovorax radicis (Prokaryotes > Bacteria > Betaproteobacteria > Acidovorax)
Derived from the reference map by orthology, which does not show that the pathway is active here.

Reactions
- L-Gulonate <=> L-Gulono-1,4-lactone. L-Gulono-1,4-lactone + H2O <=> L-Gulonate (R02933, EC 3.1.1.17). Catalysed by gluconolactonase: KI609_13125.
- D-Glucuronolactone <=> D-Glucarate. D-Glucuronolactone + NAD+ + 2 H2O <=> D-Glucarate + NADH + H+ (R02957, EC 1.2.1.3). Catalysed by aldehyde dehydrogenase (NAD+): KI609_14265.
- D-Glucarate <=> 5-Dehydro-4-deoxy-D-glucarate. D-Glucarate <=> 5-Dehydro-4-deoxy-D-glucarate + H2O (R02752, EC 4.2.1.40). Catalysed by glucarate dehydratase: gudD (KI609_04685), KI609_12735.
- 5-Dehydro-4-deoxy-D-glucarate <=> 2,5-Dioxopentanoate. 5-Dehydro-4-deoxy-D-glucarate <=> 2,5-Dioxopentanoate + H2O + CO2 (R02279, EC 4.2.1.41). Catalysed by 5-dehydro-4-deoxyglucarate dehydratase: kdgD (KI609_04690), kdgD (KI609_11500).
- 2,5-Dioxopentanoate <=> 2-Oxoglutarate. 2,5-Dioxopentanoate + NADP+ + H2O <=> 2-Oxoglutarate + NADPH + H+ (R00264, EC 1.2.1.3). Catalysed by aldehyde dehydrogenase (NAD+): KI609_14265.
- D-Glucarate <=> 2-Dehydro-3-deoxy-D-glucarate. D-Glucarate <=> 2-Dehydro-3-deoxy-D-glucarate + H2O (R08056, EC 4.2.1.40). Catalysed by glucarate dehydratase: gudD, KI609_12735.
- 2-Dehydro-3-deoxy-L-arabinonate <=> 2,5-Dioxopentanoate. 2-Dehydro-3-deoxy-L-arabinonate <=> 2,5-Dioxopentanoate + H2O (R02278, EC 4.2.1.43). Catalysed by 2-keto-3-deoxy-L-arabinonate dehydratase: KI609_13600.
- D-Galacturonate => D-Galactaro-1,5-lactone. D-Galacturonate + NAD+ <=> D-Galactaro-1,5-lactone + NADH + H+ (R10841, EC 1.1.1.203). Catalysed by uronate dehydrogenase: KI609_04700.
- L-Arabinonate <=> 2-Dehydro-3-deoxy-L-arabinonate. L-Arabinonate <=> 2-Dehydro-3-deoxy-L-arabinonate + H2O (R02522, EC 4.2.1.25). Catalysed by L-arabonate dehydrase: KI609_13595.
- D-Galactarate <=> 5-Dehydro-4-deoxy-D-glucarate. D-Galactarate <=> 5-Dehydro-4-deoxy-D-glucarate + H2O (R05608, EC 4.2.1.42). Catalysed by galactarate dehydratase: garD (KI609_04725).

This pathway is Ascorbate and aldarate metabolism - Acidovorax radicis.
KEGG pathway arad00053
Class: Metabolism > Carbohydrate metabolism
